Urea degradation in Stutzerimonas stutzeri ATCC 17588 = LMG 11199

Class: Nitrogen metabolism. Proteins placed by automatic annotation (unreviewed entries).

Sub-pathway: CO(2) and NH(3) from urea (urease route)
Step 1 of 1: urease (EC 3.5.1.5). Genes: ureB (PSTAB_3688, F8H2B3), ureC (PSTAB_3689, F8H2B4), ureA (PSTAB_3686, A0A4P1SAJ7)
  urea + 2 H2O + H(+) = hydrogencarbonate + 2 NH4(+) [RHEA:20557]
